Organism: Paenibacillus psychroresistens. Proteins placed by automatic annotation (unreviewed entries).

Sub-pathway: AMP from IMP
Step 1 of 2: adenylosuccinate synthase (EC 6.3.4.4). Genes: purA (EHS13_25590, A0A6B8RRL1), purA (EHS13_35765, A0A6B8RXI5)
  IMP + L-aspartate + GTP = N(6)-(1,2-dicarboxyethyl)-AMP + GDP + phosphate + 2 H(+) [RHEA:15753]
Step 2 of 2: adenylosuccinate lyase (EC 4.3.2.2). Genes: purB (EHS13_03970, A0A6B8RF62)
  (2S)-2-[5-amino-1-(5-phospho-beta-D-ribosyl)imidazole-4-carboxamido]succinate = 5-amino-1-(5-phospho-beta-D-ribosyl)imidazole-4-carboxamide + fumarate [RHEA:23920]
  N(6)-(1,2-dicarboxyethyl)-AMP = fumarate + AMP [RHEA:16853]

Pathway: AMP biosynthesis via de novo pathway (purine metabolism) in Paenibacillus psychroresistens.
